Organism: Reinekea thalattae. Proteins placed by automatic annotation (unreviewed entries).

Member: phosphate acyltransferase (EC 2.3.1.274). Genes: plsX (FME95_02825, A0A5C8Z871)
  a fatty acyl-[ACP] + phosphate = an acyl phosphate + holo-[ACP] [RHEA:42292]

Pathway: phospholipid metabolism (lipid metabolism) in Reinekea thalattae.
